One subsystem of EMBL GEMs Lactobacillus secaliphilus DSM 17896, a genome-scale metabolic model of Lactobacillus secaliphilus DSM 17896: 10 reactions and 9 genes.
The model file names no subsystems; reactions are grouped by the subsystem or pathway that their identifiers have in BiGG, VMH, KEGG or MetaCyc, so a group may be only a fragment of its pathway.

1. 2-dehydro-3-deoxy-phosphogluconate aldolase, EC 4.1.2.55
   2-Dehydro-3-deoxy-D-gluconate 6-phosphate → Glyceraldehyde 3-phosphate + Pyruvate  (cytosol)
   Genes: WP_057742422.1

2. Transaldolase, EC 2.2.1.2
   Glyceraldehyde 3-phosphate + Sedoheptulose 7-phosphate ⇌ D-Erythrose 4-phosphate + D-Fructose 6-phosphate  (cytosol)
   Genes: WP_057740612.1

3. Transketolase, EC 2.2.1.1
   D-Erythrose 4-phosphate + D-Xylulose 5-phosphate ⇌ D-Fructose 6-phosphate + Glyceraldehyde 3-phosphate  (cytosol)
   Genes: WP_057741826.1

4. Transketolase, EC 2.2.1.1
   Alpha-D-Ribose 5-phosphate + D-Xylulose 5-phosphate ⇌ Glyceraldehyde 3-phosphate + Sedoheptulose 7-phosphate  (cytosol)
   Genes: WP_057741826.1

5. Glucose 6-phosphate dehydrogenase, EC 1.1.1.49
   D-Glucose 6-phosphate + NADP+ ⇌ 6-phospho-D-glucono-1,5-lactone + H+ + NADPH  (cytosol)
   Genes: WP_057741885.1

6. 6-phosphogluconolactonase, EC 3.1.1.31
   6-phospho-D-glucono-1,5-lactone + H2O → 6-Phospho-D-gluconate + H+  (cytosol)
   Genes: WP_057740791.1

7. Phosphogluconate dehydrogenase, EC 1.1.1.44
   6-Phospho-D-gluconate + NADP+ → CO2 + NADPH + D-Ribulose 5-phosphate  (cytosol)
   Genes: WP_057741954.1

8. Ribulose 5-phosphate 3-epimerase, EC 5.1.3.1
   D-Ribulose 5-phosphate ⇌ D-Xylulose 5-phosphate  (cytosol)
   Genes: WP_057740489.1

9. Ribose-5-phosphate isomerase, EC 5.3.1.6
   Alpha-D-Ribose 5-phosphate ⇌ D-Ribulose 5-phosphate  (cytosol)
   Genes: WP_057739867.1

10. Glucose 6 phosphate isomerase, EC 5.3.1.9
   D-Glucose 6-phosphate ⇌ Beta D glucose 6 phosphate  (cytosol)
   Genes: WP_057739648.1

Subsystem: Pentose phosphate pathway